A KEGG organism pathway
Organism: Daphnia carinata (Eukaryotes > Animals > other Arthropods > Crustaceans)
Projected from a reference pathway through KEGG orthologs, so not all of it need apply to this organism.
Only part of this genome's gene assignments is listed here.

Interactions and regulation (reference wiring, genes placed by orthology):
- mys activates Ilk.
- Ilk phosphorylates Pax.

Genes:
- Cdc42 (130690893): cell division control protein 42 [K04393]
- Crk (130690578): C-crk adapter molecule crk [K04438]
- Rho1 (130689765): Ras homolog gene family, member A [K04513]
- Chc (130691439): clathrin heavy chain [K04646]
- alpha-Cat (130699338): catenin alpha [K05691]
- mys (130691471): integrin beta 1 [K05719]
- Arpc4 (130686579): actin related protein 2/3 complex, subunit 4 [K05755]
- Arpc1 (130685736): actin related protein 2/3 complex, subunit 1A/1B [K05757]
- Arpc2 (130702995): actin related protein 2/3 complex, subunit 2 [K05758]
- Pax (130691649): paxillin [K05760]
- Ilk (130690401): integrin-linked kinase [K06272; EC 2.7.11.1]
- Arp3 (130691777): actin-related protein 3 [K18584]

This pathway is Bacterial invasion of epithelial cells - Daphnia carinata.
KEGG pathway dcar05100
Class: Human Diseases > Infectious disease: bacterial

Many pathogenic bacteria can invade phagocytic and non-phagocytic cells and colonize them intracellularly, then become disseminated to other cells. Invasive bacteria induce their own uptake by non-phagocytic host cells (e.g. epithelial cells) using two mechanisms referred to as zipper model and trigger model. Listeria, Staphylococcus, Streptococcus, and Yersinia are examples of bacteria that enter using the zipper model. These bacteria express proteins on their surfaces that interact with cellular receptors, initiating signalling cascades that result in close apposition of the cellular membrane around the entering bacteria. Shigella and Salmonella are the examples of bacteria entering cells using the trigger model. These bacteria use type III secretion systems to inject protein effectors that interact with the actin cytoskeleton.
